L-ascorbate biosynthesis in Nonomuraea pusilla

Class: Cofactor biosynthesis. Proteins placed by automatic annotation (unreviewed entries).

Other members. Genes: SAMN05660976_01693 (A0A1H7LXK9)
